Citrate cycle (TCA cycle) - Capnocytophaga leadbetteri
KEGG pathway clk00020
Organism: Capnocytophaga leadbetteri (Prokaryotes > Bacteria > Bacteroidota > Capnocytophaga)
Projected from a reference pathway through KEGG orthologs, so not all of it need apply to this organism.
Class: Metabolism > Carbohydrate metabolism

The citrate cycle (TCA cycle, Krebs cycle) is an important aerobic pathway for the final steps of the oxidation of carbohydrates and fatty acids. The cycle starts with acetyl-CoA, the activated form of acetate, derived from glycolysis and pyruvate oxidation for carbohydrates and from beta oxidation of fatty acids. The two-carbon acetyl group in acetyl-CoA is transferred to the four-carbon compound of oxaloacetate to form the six-carbon compound of citrate. In a series of reactions two carbons in citrate are oxidized to CO2 and the reaction pathway supplies NADH for use in the oxidative phosphorylation and other metabolic processes. The pathway also supplies important precursor metabolites including 2-oxoglutarate. At the end of the cycle the remaining four-carbon part is transformed back to oxaloacetate. According to the genome sequence data, many organisms seem to lack genes for the full cycle, but contain genes for specific segments.

[Citrate cycle (TCA cycle, Krebs cycle) (module M00009, complete in this genome)]
1. Acetyl-CoA + Oxaloacetate <=> Citrate. Citrate + CoA <=> Acetyl-CoA + H2O + Oxaloacetate (R00351, EC 2.3.3.1). Catalysed by citrate synthase: CGC53_09615.
2. Citrate <=> Isocitrate. Citrate <=> cis-Aconitate + H2O (R01325, EC 4.2.1.3). Catalysed by aconitate hydratase A / 2-methylisocitrate dehydratase: CGC53_09605. Then: Isocitrate <=> cis-Aconitate + H2O (R01900, EC 4.2.1.3). Catalysed by aconitate hydratase A / 2-methylisocitrate dehydratase: CGC53_09605. Alternatively: Citrate <=> Isocitrate (R01324, EC 4.2.1.3). Catalysed by aconitate hydratase A / 2-methylisocitrate dehydratase: CGC53_09605.
3. Isocitrate => 2-Oxoglutarate. Isocitrate + NADP+ <=> Oxalosuccinate + NADPH + H+ (R01899, EC 1.1.1.42). Catalysed by isocitrate dehydrogenase: CGC53_09610. Then: Oxalosuccinate <=> 2-Oxoglutarate + CO2 (R00268, EC 1.1.1.42). Catalysed by isocitrate dehydrogenase: CGC53_09610. Alternatively: Isocitrate + NADP+ <=> 2-Oxoglutarate + CO2 + NADPH + H+ (R00267, EC 1.1.1.42). Catalysed by isocitrate dehydrogenase: CGC53_09610.
4. 2-Oxoglutarate + Enzyme N6-(lipoyl)lysine => [Dihydrolipoyllysine-residue succinyltransferase] S-succinyldihydrolipoyllysine. 2-Oxoglutarate + Thiamin diphosphate <=> 3-Carboxy-1-hydroxypropyl-ThPP + CO2 (R00621, EC 1.2.4.2). Catalysed by 2-oxoglutarate dehydrogenase E1 component: CGC53_02660. Then: 3-Carboxy-1-hydroxypropyl-ThPP + Enzyme N6-(lipoyl)lysine <=> [Dihydrolipoyllysine-residue succinyltransferase] S-succinyldihydrolipoyllysine + Thiamin diphosphate (R03316, EC 1.2.4.2). Catalysed by 2-oxoglutarate dehydrogenase E1 component: CGC53_02660. Alternatively: 2-Oxoglutarate + Enzyme N6-(lipoyl)lysine <=> [Dihydrolipoyllysine-residue succinyltransferase] S-succinyldihydrolipoyllysine + CO2 (R01700, EC 1.2.4.2). Catalysed by 2-oxoglutarate dehydrogenase E1 component: CGC53_02660.
5. [Dihydrolipoyllysine-residue succinyltransferase] S-succinyldihydrolipoyllysine <=> Succinyl-CoA + Enzyme N6-(dihydrolipoyl)lysine. Succinyl-CoA + Enzyme N6-(dihydrolipoyl)lysine <=> CoA + [Dihydrolipoyllysine-residue succinyltransferase] S-succinyldihydrolipoyllysine (R02570, EC 2.3.1.61). Catalysed by 2-oxoglutarate dehydrogenase E2 component (dihydrolipoamide succinyltransferase): CGC53_02650, CGC53_08620.
6. Enzyme N6-(dihydrolipoyl)lysine <=> Enzyme N6-(lipoyl)lysine. Enzyme N6-(dihydrolipoyl)lysine + NAD+ <=> Enzyme N6-(lipoyl)lysine + NADH + H+ (R07618, EC 1.8.1.4). Catalysed by dihydrolipoyl dehydrogenase: lpdA (CGC53_01995), lpdA (CGC53_10930).
7. Succinyl-CoA <=> Succinate. ATP + Succinate + CoA <=> ADP + Orthophosphate + Succinyl-CoA (R00405, EC 6.2.1.5). Catalysed by succinyl-CoA synthetase alpha subunit: CGC53_01475; succinyl-CoA synthetase beta subunit: CGC53_08365.
8. Succinate <=> Fumarate. Quinone + Succinate <=> Hydroquinone + Fumarate (R02164, EC 1.3.5.1). Catalysed by succinate dehydrogenase flavoprotein subunit: sdhA (CGC53_02880); succinate dehydrogenase iron-sulfur subunit: CGC53_02870; succinate dehydrogenase cytochrome b subunit: CGC53_02885.
9. Fumarate <=> (S)-Malate. (S)-Malate <=> Fumarate + H2O (R01082, EC 4.2.1.2). Catalysed by fumarate hydratase, class II: fumC (CGC53_01500).
10. (S)-Malate <=> Oxaloacetate. (S)-Malate + NAD+ <=> Oxaloacetate + NADH + H+ (R00342, EC 1.1.1.37). Catalysed by malate dehydrogenase: CGC53_02230.

[Pyruvate oxidation, pyruvate => acetyl-CoA (module M00307, complete in this genome)]
1. Pyruvate + Thiamin diphosphate => 2-(alpha-Hydroxyethyl)thiamine diphosphate. Pyruvate + Thiamin diphosphate <=> 2-(alpha-Hydroxyethyl)thiamine diphosphate + CO2 (R00014, EC 1.2.4.1). Catalysed by pyruvate dehydrogenase E1 component subunit alpha: pdhA (CGC53_00865); pyruvate dehydrogenase E1 component subunit beta: CGC53_06130.
2. 2-(alpha-Hydroxyethyl)thiamine diphosphate + Enzyme N6-(lipoyl)lysine <=> [Dihydrolipoyllysine-residue acetyltransferase] S-acetyldihydrolipoyllysine + Thiamin diphosphate (R03270, EC 1.2.4.1). Catalysed by pyruvate dehydrogenase E1 component subunit alpha: pdhA; pyruvate dehydrogenase E1 component subunit beta: CGC53_06130.
3. [Dihydrolipoyllysine-residue acetyltransferase] S-acetyldihydrolipoyllysine <=> Acetyl-CoA + Enzyme N6-(dihydrolipoyl)lysine. Acetyl-CoA + Enzyme N6-(dihydrolipoyl)lysine <=> CoA + [Dihydrolipoyllysine-residue acetyltransferase] S-acetyldihydrolipoyllysine (R02569, EC 2.3.1.12). Catalysed by pyruvate dehydrogenase E2 component (dihydrolipoyllysine-residue acetyltransferase): CGC53_00870.
- Alternative to steps 1-3: Pyruvate => Acetyl-CoA. Pyruvate + CoA + NAD+ <=> Acetyl-CoA + CO2 + NADH + H+ (R00209, EC 1.2.1.104). Catalysed by pyruvate dehydrogenase E1 component subunit alpha: pdhA; pyruvate dehydrogenase E1 component subunit beta: CGC53_06130; dihydrolipoyl dehydrogenase: lpdA; pyruvate dehydrogenase E2 component (dihydrolipoyllysine-residue acetyltransferase): CGC53_00870.
4. Enzyme N6-(dihydrolipoyl)lysine <=> Enzyme N6-(lipoyl)lysine. Reaction R07618 (lpdA), as in step 6 of module M00009.

[Further reactions]
- Oxaloacetate => Phosphoenolpyruvate. ATP + Oxaloacetate <=> ADP + Phosphoenolpyruvate + CO2 (R00341, EC 4.1.1.49). Catalysed by phosphoenolpyruvate carboxykinase (ATP): pckA (CGC53_00955).

[Compounds on the reference map, across all species]
Pyruvate; Acetyl-CoA; 2-Oxoglutarate; Oxaloacetate; Succinate; Thiamin diphosphate; Phosphoenolpyruvate; Succinyl-CoA; Fumarate; (S)-Malate; Citrate; Isocitrate; cis-Aconitate; 2-(alpha-Hydroxyethyl)thiamine diphosphate; Oxalosuccinate; 3-Carboxy-1-hydroxypropyl-ThPP; Enzyme N6-(lipoyl)lysine; Enzyme N6-(dihydrolipoyl)lysine; [Dihydrolipoyllysine-residue succinyltransferase] S-succinyldihydrolipoyllysine; [Dihydrolipoyllysine-residue acetyltransferase] S-acetyldihydrolipoyllysine

[Modules complete in this genome]
- Citrate cycle, first carbon oxidation, oxaloacetate => 2-oxoglutarate (M00010)
- Citrate cycle, second carbon oxidation, 2-oxoglutarate => oxaloacetate (M00011)
- Gluconeogenesis, oxaloacetate => fructose-6P (M00003)
- Citrate cycle (TCA cycle, Krebs cycle) (M00009)
- Pyruvate oxidation, pyruvate => acetyl-CoA (M00307)

[Related pathways]
- Glycolysis / Gluconeogenesis; Fatty acid biosynthesis; Oxidative phosphorylation; Arginine biosynthesis; Alanine, aspartate and glutamate metabolism; Valine, leucine and isoleucine degradation; D-Amino acid metabolism; Glyoxylate and dicarboxylate metabolism
